Reactions with no subsystem in unclassified Clostridium (metagenomic species pangenome msp_0515) (part 3 of 3)
Subsystem of Gut microbiome atlas model msp_0515, a genome-scale metabolic model of unclassified Clostridium (metagenomic species pangenome msp_0515). It holds 510 reactions.

336. S-(2-Hydroxyacyl)glutathione hydrolase, EC 3.1.2.6
   H2O + S-(2-Hydroxyacyl)glutathione -> GSH + 2-Hydroxy carboxylate  (cytosol)

337. arsenate reductase, EC 1.20.4.1
   2 GSH + 2 H+ + Arsenate <-> H2O + Oxidized glutathione + Arsenite  (cytosol)

338. S-Adenosyl-L-methionine:protein-L-isoaspartate O-methyltransferase, EC 2.1.1.77
   S-Adenosyl-L-methionine + Protein L-isoaspartate -> S-Adenosyl-homocysteine + Protein L-isoaspartate methyl ester  (cytosol)

339. Aminoacyl-tRNA aminoacylhydrolase, EC 3.1.1.29
   H2O + N-Substituted aminoacyl-tRNA -> H+ + tRNA + N-Substituted amino acid  (cytosol)

340. Digalactosyl-diacylglycerol galactohydrolase, EC 3.2.1.22
   H2O + DGDG -> Galactose + MGDG  (cytosol)

341. rxn06760, EC 3.2.1.18
   H2O + GD1a -> Neu5Ac + GM1  (cytosol)

342. D-Galactosyl-N-acetyl-D-galactosaminyl-(N-acetylneuraminyl)-D-, EC 3.2.1.23
   H2O + GM1 -> Galactose + GM2  (cytosol)

343. rxn06752, EC 3.2.1.18
   H2O + GM2 -> Neu5Ac + GA2  (cytosol)

344. Cyanoglycoside glucohydrolase, EC 3.2.1.21
   H2O + Cyanoglycoside -> D-Glucose + Cyanohydrin  (cytosol)

345. rxn06889, EC 1.1.1.1
   cis-3-Chloro-2-propene-1-ol -> 2 H+ + cis-3-Chloroallyl aldehyde  (cytosol)

346. Formyl-L-methionyl peptide amidohydrolase, EC 3.5.1.88
   H2O + Formyl-L-methionyl peptide <-> Formate + H+ + Methionyl peptide  (cytosol)

347. rubredoxin:superoxide oxidoreductase, EC 1.15.1.2
   2 H+ + O2- + Reduced rubredoxin <-> H2O2 + Oxidized rubredoxin  (cytosol)

348. N-carbamoyl-L-amino acid amidohydrolase, EC 3.5.1.87
   H2O + H+ + N-Carbamoyl-L-amino acid <-> CO2 + NH3 + L-Amino acid  (cytosol)

349. rxn07056, EC 3.5.1.1, 3.5.1.2, 3.5.1.3, 3.5.1.4, 3.5.1.5, 3.5.1.6, 3.5.1.12, 3.5.1.19, 3.5.1.20, 3.5.1.29, 3.5.1.30, 3.5.1.35, 3.5.1.38, 3.5.1.42, 3.5.1.43, 3.5.1.44
   H2O + Amide -> NH3 + Carboxylic acid  (cytosol)

350. rxn07059, EC 3.5.3.5, 3.5.3.6, 3.5.3.9, 3.5.3.12, 3.5.3.13
   NH3 + Amide -> H2O + H+ + Amidines  (cytosol)

351. rxn07846, EC 4.6.1.-
   2 GTP <-> 2 PPi + cdiGMP  (cytosol)

352. 3-oxoacyl-[acyl-carrier-protein] reductase (n-C12:1), EC 1.1.1.100
   NADPH + H+ + 3-oxo-cis-dodec-5-enoyl-[acyl-carrier protein] -> NADP + (R)-3-hydroxy-cis-dodec-5-enoyl-[acyl-carrier protein]  (cytosol)

353. 3-oxoacyl-[acyl-carrier-protein] reductase (n-C14:1), EC 1.1.1.100
   NADPH + H+ + 3-oxo-cis-myristol-7-eoyl-[acyl-carrier protein] -> NADP + (R)-3-hydroxy-cis-myristol-7-eoyl-[acyl-carrier protein]  (cytosol)

354. 3-oxoacyl-[acyl-carrier-protein] reductase (n-C16:1), EC 1.1.1.100
   NADPH + H+ + 3-oxo-cis-palm-9-eoyl-[acyl-carrier protein] -> NADP + (R)-3-hydroxy-cis-palm-9-eoyl-[acyl-carrier protein]  (cytosol)

355. 3-oxoacyl-[acyl-carrier-protein] reductase (n-C18:0), EC 1.1.1.100
   NADPH + H+ + 3-Oxooctadecanoyl-[acyl-carrier protein] -> NADP + R-3-Hydroxyoctadecanoyl-acyl-carrierprotein-  (cytosol)

356. 3-oxoacyl-[acyl-carrier-protein] reductase (n-C18:1), EC 1.1.1.100
   NADPH + H+ + 3-oxo-cis-vacc-11-enoyl-[acyl-carrier protein] -> NADP + (R)-3-hydroxy-cis-vacc-11-enoyl-[acyl-carrier protein]  (cytosol)

357. 3-oxoacyl-[acyl-carrier-protein] reductase (n-C4:0), EC 1.1.1.100
   NADPH + H+ + Acetoacetyl-ACP -> NADP + (R)-3-Hydroxyacyl-[acyl-carrier protein]  (cytosol)

358. Arbutin 6-phosphate glucohydrolase, EC 3.2.1.86
   H2O + Arbutin-6P -> D-glucose-6-phosphate + Quinol  (cytosol)

359. 4-amino-2-methyl-5-phosphomethylpyrimidine synthetase
   H2O + NAD + AIR -> NADH + 2 Formate + 4 H+ + 4-Amino-5-phosphomethyl-2-methylpyrimidine  (cytosol)

360. Biotin synthase, EC 2.8.1.6
   S-Adenosyl-L-methionine + S + Dethiobiotin -> L-Methionine + H+ + BIOT + 5'-Deoxyadenosine  (cytosol)

361. diacylglycerol kinase (n-C12:0), EC 2.7.1.107
   ATP + 1,2-Diacyl-sn-glycerol didodecanoyl -> ADP + 1,2-didodecanoyl-sn-glycerol 3-phosphate  (cytosol)

362. diacylglycerol kinase (n-C14:0), EC 2.7.1.107
   ATP + 1,2-Diacyl-sn-glycerol ditetradecanoyl -> ADP + 1,2-ditetradecanoyl-sn-glycerol 3-phosphate  (cytosol)

363. diacylglycerol kinase (n-C14:1), EC 2.7.1.107
   ATP + 1,2-Diacyl-sn-glycerol ditetradec-7-enoyl -> ADP + 1,2-ditetradec-7-enoyl-sn-glycerol 3-phosphate  (cytosol)

364. diacylglycerol kinase (n-C16:0), EC 2.7.1.107
   ATP + 1,2-Diacyl-sn-glycerol dihexadecanoyl -> ADP + 1,2-dihexadecanoyl-sn-glycerol 3-phosphate  (cytosol)

365. diacylglycerol kinase (n-C16:1), EC 2.7.1.107
   ATP + 1,2-Diacyl-sn-glycerol dihexadec-9-enoyl -> ADP + 1,2-dihexadec-9-enoyl-sn-glycerol 3-phosphate  (cytosol)

366. diacylglycerol kinase (n-C18:0), EC 2.7.1.107
   ATP + 1,2-Diacyl-sn-glycerol dioctadecanoyl -> ADP + 1,2-dioctadecanoyl-sn-glycerol 3-phosphate  (cytosol)

367. diacylglycerol kinase (n-C18:1), EC 2.7.1.107
   ATP + 1,2-Diacyl-sn-glycerol dioctadec-11-enoyl -> ADP + 1,2-dioctadec-11-enoyl-sn-glycerol 3-phosphate  (cytosol)

368. enoyl-[acyl-carrier-protein] reductase (NADH) (n-C12:1), EC 1.3.1.9
   NADH + H+ + trans-3-cis-5-dodecenoyl-[acyl-carrier protein] -> NAD + cis-dodec-5-enoyl-[acyl-carrier protein]  (cytosol)

369. enoyl-[acyl-carrier-protein] reductase (NADH) (n-C14:1), EC 1.3.1.9
   NADH + H+ + trans-3-cis-7-myristoleoyl-[acyl-carrier protein] -> NAD + Tetradecenoyl-ACP  (cytosol)

370. enoyl-[acyl-carrier-protein] reductase (NADH) (n-C16:1), EC 1.3.1.9
   NADH + H+ + trans-3-cis-9-palmitoleoyl-[acyl-carrier protein] -> NAD + Hexadecenoyl-ACP  (cytosol)

371. enoyl-[acyl-carrier-protein] reductase (NADH) (n-C18:0), EC 1.3.1.9
   NADH + H+ + trans-octadec-2-enoyl-[acyl-carrier protein] -> NAD + Octadecanoyl-ACP  (cytosol)

372. enoyl-[acyl-carrier-protein] reductase (NADH) (n-C18:1), EC 1.3.1.9
   NADH + H+ + trans-3-cis-11-vacceoyl-[acyl-carrier protein] -> NAD + Octadecenoyl-ACP  (cytosol)

373. 3-hydroxyacyl-CoA dehydratase (3-hydroxyoctadecanoyl-CoA), EC 4.2.1.17
   H2O + (2E)-Octadecenoyl-CoA -> (S)-3-Hydroxyoctadecanoyl-CoA  (cytosol)

374. 3-hydroxyacyl-CoA dehydrogenase (3-oxooctadecanoyl-CoA), EC 1.1.1.35
   NAD + (S)-3-Hydroxyoctadecanoyl-CoA <-> NADH + H+ + 3-Oxostearoyl-CoA  (cytosol)

375. fatty-acid-CoA ligase (decanoate transport via vectoral Co-A coupling), EC 6.2.1.3
   ATP + CoA + H+ + Decanoate -> PPi + AMP + Decanoyl-CoA  (cytosol)

376. fatty-acid-CoA ligase (hexanoate transport via vectoral Co-A coupling), EC 6.2.1.3
   ATP + CoA + H+ + Hexanoate -> PPi + AMP + Hexanoyl-CoA  (cytosol)

377. fatty-acid-CoA ligase (octanoate transport via vectoral Co-A coupling), EC 6.2.1.3
   ATP + CoA + H+ + octanoate -> PPi + AMP + Octanoyl-CoA  (cytosol)

378. Glycerophosphodiester phosphodiesterase (Glycerophosphoserine), EC 3.1.4.46
   H2O + Glycerophosphoserine -> L-Serine + Glycerol-3-phosphate  (cytosol)

379. 2,3-Dihydroxybenzoate:L-serine ligase, EC 6.3.2.14
   ATP + L-Serine + 2,3-Dihydroxybenzoate -> ADP + Phosphate + H+ + 2,3-Dihydroxy-N-benzoyl-L-serine  (cytosol)

380. 2,3-Dihydroxybenzoate:L-serine ligase, EC 6.3.2.14
   ATP + L-Serine + 2,3-Dihydroxybenzoate -> PPi + AMP + 2,3-Dihydroxy-N-benzoyl-L-serine  (cytosol)

381. Phosphatidylserine syntase (Ecoli), EC 2.7.8.8
   L-Serine + CDP-diacylglycerol -> CMP + phosphatidylserine (Ecoli)  (cytosol)

382. Phosphatidylserine decarboxylase (Ecoli), EC 4.1.1.65
   H+ + phosphatidylserine (Ecoli) -> CO2 + Phosphatidylethanolamine (Ecoli)  (cytosol)

383. Lysophospholipase L1 (2-acylglycerophosphoethanolamine, n-C12:0) (periplasm), EC 3.1.1.5
   H2O + 1-Acyl-sn-glycero-3-phosphoethanolamine dodecanoyl -> H+ + Glycerophosphoethanolamine + ddca  (cytosol)

384. Lysophospholipase L1 (2-acylglycerophosphoethanolamine, n-C14:0) (periplasm), EC 3.1.1.5
   H2O + 1-Acyl-sn-glycero-3-phosphoethanolamine tetradecanoyl -> H+ + Glycerophosphoethanolamine + Myristic acid  (cytosol)

385. Lysophospholipase L1 (2-acylglycerophosphoethanolamine, n-C14:1) (periplasm), EC 3.1.1.5
   H2O + 1-Acyl-sn-glycero-3-phosphoethanolamine tetradec-7-enoyl -> H+ + Glycerophosphoethanolamine + tetradecenoate  (cytosol)

386. Lysophospholipase L1 (2-acylglycerophosphoethanolamine, n-C16:0) (periplasm), EC 3.1.1.5
   H2O + 1-Acyl-sn-glycero-3-phosphoethanolamine hexadecanoyl -> H+ + Palmitate + Glycerophosphoethanolamine  (cytosol)

387. Lysophospholipase L1 (2-acylglycerophosphoethanolamine, n-C16:1) (periplasm), EC 3.1.1.5
   H2O + 1-Acyl-sn-glycero-3-phosphoethanolamine hexadec-9-enoyl -> H+ + Glycerophosphoethanolamine + hexadecenoate  (cytosol)

388. Lysophospholipase L1 (2-acylglycerophosphoethanolamine, n-C18:0) (periplasm), EC 3.1.1.5
   H2O + H+ + L-2-Lysophosphatidylethanolamine -> Glycerophosphoethanolamine + ocdca  (cytosol)

389. Lysophospholipase L1 (2-acylglycerophosphoethanolamine, n-C18:1) (periplasm), EC 3.1.1.5
   H2O + L-2-Lysophosphatidylethanolamine -> H+ + Glycerophosphoethanolamine + octadecenoate  (cytosol)

390. Lysophospholipase L1 (2-acylglycerophosphoglycerol, n-C12:0) (periplasm), EC 3.1.1.5
   H2O + 1-Acyl-sn-glycero-3-phosphoglycerol dodecanoyl -> H+ + ddca + Glycerophosphoglycerol  (cytosol)

391. Glycerophosphodiester phosphodiesterase (Glycerophosphoglycerol), EC 3.1.4.46
   H2O + Glycerophosphoglycerol -> Glycerol-3-phosphate + Glycerol  (cytosol)

392. Lysophospholipase L1 (2-acylglycerophosphoglycerol, n-C14:0) (periplasm), EC 3.1.1.5
   H2O + 1-Acyl-sn-glycero-3-phosphoglycerol tetradecanoyl -> H+ + Glycerophosphoglycerol + Myristic acid  (cytosol)

393. Lysophospholipase L1 (2-acylglycerophosphoglycerol, n-C14:1) (periplasm), EC 3.1.1.5
   H2O + 1-Acyl-sn-glycero-3-phosphoglycerol tetradec-7-enoyl -> H+ + Glycerophosphoglycerol + tetradecenoate  (cytosol)

394. Lysophospholipase L1 (2-acylglycerophosphoglycerol, n-C16:0) (periplasm), EC 3.1.1.5
   H2O + 1-Acyl-sn-glycero-3-phosphoglycerol hexadecanoyl -> H+ + Palmitate + Glycerophosphoglycerol  (cytosol)

395. Lysophospholipase L1 (2-acylglycerophosphoglycerol, n-C16:1) (periplasm), EC 3.1.1.5
   H2O + 1-Acyl-sn-glycero-3-phosphoglycerol hexadec-9-enoyl -> H+ + Glycerophosphoglycerol + hexadecenoate  (cytosol)

396. Lysophospholipase L1 (2-acylglycerophosphoglycerol, n-C18:0) (periplasm), EC 3.1.1.5
   H2O + 1-Acyl-sn-glycero-3-phosphoglycerol octadecanoyl -> H+ + ocdca + Glycerophosphoglycerol  (cytosol)

397. Lysophospholipase L1 (2-acylglycerophosphoglycerol, n-C18:1) (periplasm), EC 3.1.1.5
   H2O + 1-Acyl-sn-glycero-3-phosphoglycerol octadec-11-enoyl -> H+ + Glycerophosphoglycerol + octadecenoate  (cytosol)

398. Lysophospholipase L2 (2-acylglycerophosphotidate, n-C12:0), EC 3.1.1.5
   H2O + 2-dodecanoyl-sn-glycerol 3-phosphate -> H+ + Glycerol-3-phosphate + ddca  (cytosol)

399. Lysophospholipase L2 (2-acylglycerophosphotidate, n-C14:0), EC 3.1.1.5
   H2O + 2-tetradecanoyl-sn-glycerol 3-phosphate -> H+ + Glycerol-3-phosphate + Myristic acid  (cytosol)

400. Lysophospholipase L2 (2-acylglycerophosphotidate, n-C14:1), EC 3.1.1.5
   H2O + 2-tetradec-7-enoyl-sn-glycerol 3-phosphate -> H+ + Glycerol-3-phosphate + tetradecenoate  (cytosol)

401. Lysophospholipase L2 (2-acylglycerophosphotidate, n-C16:0), EC 3.1.1.5
   H2O + 2-hexadecanoyl-sn-glycerol 3-phosphate -> H+ + Glycerol-3-phosphate + Palmitate  (cytosol)

402. Lysophospholipase L2 (2-acylglycerophosphotidate, n-C16:1), EC 3.1.1.5
   H2O + 2-hexadec-9-enoyl-sn-glycerol 3-phosphate -> H+ + Glycerol-3-phosphate + hexadecenoate  (cytosol)

403. Lysophospholipase L2 (2-acylglycerophosphotidate, n-C18:0), EC 3.1.1.5
   H2O + 2-octadecanoyl-sn-glycerol 3-phosphate -> H+ + Glycerol-3-phosphate + ocdca  (cytosol)

404. Lysophospholipase L2 (2-acylglycerophosphotidate, n-C18:1), EC 3.1.1.5
   H2O + 2-octadec-11-enoyl-sn-glycerol 3-phosphate -> H+ + Glycerol-3-phosphate + octadecenoate  (cytosol)

405. Lysophospholipase L2 (2-acylglycerophosphoethanolamine, n-C12:0), EC 3.1.1.5
   H2O + 2-Acyl-sn-glycero-3-phosphoethanolamine dodecanoyl -> H+ + Glycerophosphoethanolamine + ddca  (cytosol)

406. Lysophospholipase L2 (2-acylglycerophosphoethanolamine, n-C14:0), EC 3.1.1.5
   H2O + 2-Acyl-sn-glycero-3-phosphoethanolamine tetradecanoyl -> H+ + Glycerophosphoethanolamine + Myristic acid  (cytosol)

407. Lysophospholipase L2 (2-acylglycerophosphoethanolamine, n-C14:1), EC 3.1.1.5
   H2O + 2-Acyl-sn-glycero-3-phosphoethanolamine tetradec-7-enoyl -> H+ + Glycerophosphoethanolamine + tetradecenoate  (cytosol)

408. Lysophospholipase L2 (2-acylglycerophosphoethanolamine, n-C16:0), EC 3.1.1.5
   H2O + 2-Acyl-sn-glycero-3-phosphoethanolamine (n-C16:0) -> H+ + Palmitate + Glycerophosphoethanolamine  (cytosol)

409. Lysophospholipase L2 (2-acylglycerophosphoethanolamine, n-C16:1), EC 3.1.1.5
   H2O + 2-Acyl-sn-glycero-3-phosphoethanolamine hexadec-9-enoyl -> H+ + Glycerophosphoethanolamine + hexadecenoate  (cytosol)

410. Lysophospholipase L2 (2-acylglycerophosphoethanolamine, n-C18:0), EC 3.1.1.5
   H2O + 2-Acyl-sn-glycero-3-phosphoethanolamine (n-C18:0) -> H+ + Glycerophosphoethanolamine + ocdca  (cytosol)

411. Lysophospholipase L2 (2-acylglycerophosphoethanolamine, n-C18:1), EC 3.1.1.5
   H2O + 2-Acyl-sn-glycero-3-phosphoethanolamine octadec-11-enoyl -> H+ + Glycerophosphoethanolamine + octadecenoate  (cytosol)

412. Lysophospholipase L2 (2-acylglycerophosphoglycerol, n-C12:0), EC 3.1.1.5
   H2O + 2-Acyl-sn-glycero-3-phosphoglycerol dodecanoyl -> H+ + ddca + Glycerophosphoglycerol  (cytosol)

413. Lysophospholipase L2 (2-acylglycerophosphoglycerol, n-C14:0), EC 3.1.1.5
   H2O + 2-Acyl-sn-glycero-3-phosphoglycerol tetradecanoyl -> H+ + Glycerophosphoglycerol + Myristic acid  (cytosol)

414. Lysophospholipase L2 (2-acylglycerophosphoglycerol, n-C14:1), EC 3.1.1.5
   H2O + 2-Acyl-sn-glycero-3-phosphoglycerol tetradec-7-enoyl -> H+ + Glycerophosphoglycerol + tetradecenoate  (cytosol)

415. Lysophospholipase L2 (2-acylglycerophosphoglycerol, n-C16:0), EC 3.1.1.5
   H2O + 2-Acyl-sn-glycero-3-phosphoglycerol hexadecanoyl -> H+ + Palmitate + Glycerophosphoglycerol  (cytosol)

416. Lysophospholipase L2 (2-acylglycerophosphoglycerol, n-C16:1), EC 3.1.1.5
   H2O + 2-Acyl-sn-glycero-3-phosphoglycerol hexadec-9-enoyl -> H+ + Glycerophosphoglycerol + hexadecenoate  (cytosol)

417. Lysophospholipase L2 (2-acylglycerophosphoglycerol, n-C18:0), EC 3.1.1.5
   H2O + 2-Acyl-sn-glycero-3-phosphoglycerol octadecanoyl -> H+ + ocdca + Glycerophosphoglycerol  (cytosol)

418. Lysophospholipase L2 (2-acylglycerophosphoglycerol, n-C18:1), EC 3.1.1.5
   H2O + 2-Acyl-sn-glycero-3-phosphoglycerol octadec-11-enoyl -> H+ + Glycerophosphoglycerol + octadecenoate  (cytosol)

419. Lysyl-tRNA synthetase, EC 6.1.1.6
   ATP + L-Lysine + H+ + tRNA(Lys) -> PPi + AMP + L-Lysine-tRNA (Lys)  (cytosol)

420. murein L,D-carboxypeptidase (murein5px4p) (periplasm), EC 3.4.17.13
   H2O + two disacharide linked murein units, pentapeptide crosslinked tetrapeptide (A2pm->D-ala) (middle of chain) <-> Ala-Ala + two disacharide linked murein units, tripeptide crosslinked tetrapeptide (A2pm->D-ala) (middle of chain)  (cytosol)

421. murein L,D-carboxypeptidase (murein5p5p) (periplasm), EC 3.4.17.13
   H2O + two linked disacharide pentapeptide murein units (uncrosslinked, middle of chain) <-> Ala-Ala + two linked disacharide pentapeptide and tripeptide murein units (uncrosslinked, middle of chain)  (cytosol)

422. murein L,D-carboxypeptidase (murein5px3p) (periplasm), EC 3.4.17.13
   H2O + two disacharide linked murein units, pentapeptide corsslinked tripeptide (A2pm->A2pm) (middle of chain) <-> Ala-Ala + two disacharide linked murein units, tripeptide crosslinked tripeptide (A2pm->A2pm) (middle of chain)  (cytosol)

423. 5'-nucleotidase (dIMP), EC 3.1.3.5
   H2O + dIMP -> Phosphate + H+ + Deoxyinosine  (cytosol)

424. Nucleoside triphosphate tripolyhydrolase, EC 3.1.5.1
   H2O + GTP -> H+ + Guanosine + Triphosphate  (cytosol)

425. polyphosphate kinase, EC 2.7.4.1
   ATP + Phosphate + H+ <-> ADP + PPi  (cytosol)

426. UDP-N-acetyl-D-glucosamine pyrophosphohydrolase (periplasm), EC 3.6.1.45
   H2O + UDP-N-acetylglucosamine -> UMP + N-Acetyl-D-glucosamine1-phosphate  (cytosol)

427. N-acetyl-D-glucosamine 1-phosphatase (periplasm), EC 3.1.3.10
   H2O + N-Acetyl-D-glucosamine1-phosphate -> Phosphate + H+ + N-Acetyl-D-glucosamine  (cytosol)

428. UDPgalactose pyrophosphohydrolase, EC 3.6.1.45
   H2O + UDP-galactose -> UMP + D-Galactose 1-phosphate  (cytosol)

429. UDP-D-glucuronate pyrophosphohydrolase (periplasm), EC 3.6.1.45
   H2O + UDPglucuronate -> UMP + D-Glucuronate 1-phosphate  (cytosol)

430. L-sorbitol dehydrogenase (L-sorbose-producing), EC 1.1.1.14
   NADH + H+ + L-Sorbose -> NAD + D-Gulitol  (cytosol)

431. 1,4-alpha-glucan branching enzyme, EC 2.4.1.18
   Amylose <-> Glycogen  (cytosol)

432. cpd00155 phosphorylase, EC 2.4.1.1
   Phosphate + H+ + Glycogen <-> Glucose-1-phosphate + glycogen(n-1)  (cytosol)

433. glycogen phosphorylase, EC 2.4.1.1
   Phosphate + H+ + branching glycogen <-> Glucose-1-phosphate + glycogen(n-1)branch  (cytosol)

434. glycogen synthase (ADPGlc), EC 2.4.1.21
   ADPglucose + glycogen(n-1) <-> ADP + Glycogen  (cytosol)

435. 1,4-alpha-glucan branching enzyme (glycogen -> bglycogen), EC 2.4.1.18
   Glycogen <-> branching glycogen  (cytosol)

436. glycogen synthase (UDPGlc), EC 2.4.1.11
   UDP-glucose + glycogen(n-1) <-> UDP + Glycogen  (cytosol)

437. glutamate-5-semialdehyde dehydrogenase, EC 1.2.1.41
   NADH + L-Glutamyl 5-phosphate <-> NAD + Phosphate + L-Glutamate5-semialdehyde  (cytosol)

438. fatty-acid--CoA ligase (n-C26:0), peroxisomal, EC 6.2.1.3
   ATP + CoA + H+ + hexacosanoate -> PPi + AMP + Hexacosanoyl-CoA  (cytosol)

439. fatty-acid--CoA ligase (n-C24:0), peroxisomal, EC 6.2.1.3
   ATP + CoA + H+ + tetracosanoate -> PPi + AMP + Lignoceroyl-CoA  (cytosol)

440. fatty-acid--CoA ligase (octadecynoate), EC 6.2.1.3
   ATP + CoA + H+ + octadecynoate -> PPi + AMP + Octadecynoyl-CoA  (cytosol)

441. 3-hydroxyacyl-CoA dehydrogenase (3-oxohexacosyl-CoA), peroxisomal, EC 1.1.1.35
   NADH + H+ + 3-Oxohexacosyl-CoA -> NAD + (S)-3-Hydroxyhexacosyl-CoA  (cytosol)

442. 3-hydroxyacyl-CoA dehydratase (3-hydroxyhexacosyl-CoA), peroxisomal, EC 4.2.1.17
   H2O + trans-Hexacos-2-enoyl-CoA <-> (S)-3-Hydroxyhexacosyl-CoA  (cytosol)

443. NADH dehydrogenase, mitochondrial, EC 1.6.99.3
   NADH + H+ + Ubiquinone-6 -> NAD + Ubiquinol-6  (cytosol)

444. biotin synthase, EC 2.8.1.6
   S + Dethiobiotin -> 2 H+ + BIOT  (cytosol)

445. cytosine 5-methyltransferase, EC 2.1.1.37
   S-Adenosyl-L-methionine + Cytosine -> S-Adenosyl-homocysteine + H+ + 5-Methylcytosine  (cytosol)

446. dihydroxy-acid dehydratase (2,3-dihydroxy-3-methylpentanoate), EC 4.2.1.9
   2,3-Dihydroxy-3-methylvalerate -> H2O + (R)-2-Oxo-3-methylpentanoate  (cytosol)

447. alpha-amylase, EC 3.2.1.1
   Starch <-> Dextrin  (cytosol)

448. alpha-N-arabinofuranosidase, EC 3.2.1.55
   2 H2O + Arabinan <-> 3 L-Arabinose  (cytosol)

449. Salicin 6-phosphate glucohydrolase, EC 3.2.1.86
   H2O + Salicin-6P -> D-glucose-6-phosphate + Saligenin  (cytosol)

450. xylan 1,4-beta-xylosidase, EC 3.2.1.37
   H2O + 1,4-beta-D-Xylan <-> Xylose  (cytosol)

451. fatty-acid--CoA ligase (Iso-C16:1), EC 6.2.1.3
   ATP + CoA + Fatty acid (Iso-C16:1) -> PPi + AMP + Iso-C16:1 CoA  (cytosol)

452. fatty-acid--CoA ligase (anteiso-C17:1), EC 6.2.1.3
   ATP + CoA + Fatty acid (Anteiso-C17:1) -> PPi + AMP + Anteiso-C17:1 CoA  (cytosol)

453. fatty-acid--CoA ligase (Iso-C17:1), EC 6.2.1.3
   ATP + CoA + Fatty acid (Iso-C17:1) -> PPi + AMP + Iso-C17:1 CoA  (cytosol)

454. dCMP deaminase (CMP), EC 3.5.4.12
   H2O + CMP + H+ -> NH3 + UMP  (cytosol)

455. NAD kinase (GTP), EC 2.7.1.23
   NAD + GTP -> NADP + GDP  (cytosol)

456. NAD kinase (dGTP), EC 2.7.1.23
   NAD + dGTP -> NADP + dGDP  (cytosol)

457. NAD kinase (dTTP), EC 2.7.1.23
   NAD + TTP -> NADP + dTDP  (cytosol)

458. 2,3-diketo-5-methylthio-1-phosphopentane degradation reaction
   3 H2O + 2,3-diketo5-methylthio-1-phosphopentane -> Phosphate + Formate + 7 H+ + 4-methylthio 2-oxobutyrate  (cytosol)

459. cob(I)alamin adenosyltransferase, EC 2.5.1.17
   H2O + ATP + Cbl <-> Phosphate + PPi + Calomide  (cytosol)

460. Phosphatidylglycerol phosphate phosphatase (Ecoli), EC 3.1.3.27
   H2O + Phosphatidylglycerophosphate -> Phosphate + H+ + Phospatidylglycerol (Ecoli)  (cytosol)

461. CDP-glycerol:poly(glycerophosphate) glycerophosphotransferase, EC 2.7.8.12
   45 CDPglycerol + N-Acetyl-beta-D-mannosaminyl-1,4-N-acetyl-D- glucosaminyldiphosphoundecaprenol -> 45 CMP + Prenol-45n teichoic acid  (cytosol)

462. isoheptadecanoyl-phosphatidylserine decarboxylase, EC 4.1.1.65
   CO2 + Diisoheptadecanoylphosphatidylethanolamine -> 2 H+ + Diisoheptadecanoylphosphatidylserine  (cytosol)

463. anteisoheptadecanoyl-phosphatidylserine decarboxylase, EC 4.1.1.65
   CO2 + Dianteisoheptadecanoylphosphatidylethanolamine -> 2 H+ + Dianteisoheptadecanoylphosphatidylserine  (cytosol)

464. isotetradecanoyl-phosphatidylserine decarboxylase, EC 4.1.1.65
   CO2 + Diisotetradecanoylphosphatidylethanolamine -> 2 H+ + Diisotetradecanoylphosphatidylserine  (cytosol)

465. isopentadecanoyl-phosphatidylserine decarboxylase, EC 4.1.1.65
   CO2 + Diisopentadecanoylphosphatidylethanolamine -> 2 H+ + Diisopentadecanoylphosphatidylserine  (cytosol)

466. anteisopentadecanoyl-phosphatidylserine decarboxylase, EC 4.1.1.65
   CO2 + Dianteisopentadecanoylphosphatidylethanolamine -> 2 H+ + Dianteisopentadecanoylphosphatidylserine  (cytosol)

467. isohexadecanoyl-phosphatidylserine decarboxylase, EC 4.1.1.65
   CO2 + Diisohexadecanoylphosphatidylethanolamine -> 2 H+ + Diisohexadecanoylphosphatidylserine  (cytosol)

468. isoheptadecanoyl-Diacylglycerol kinase, EC 2.7.1.107
   ATP + 1,2-Diisoheptadecanoyl-sn-glycerol -> ADP + 1,2-diisoheptadecanoyl-sn-glycerol 3-phosphate  (cytosol)

469. anteisoheptadecanoyl-Diacylglycerol kinase, EC 2.7.1.107
   ATP + 1,2-Dianteisoheptadecanoyl-sn-glycerol -> ADP + 1,2-dianteisoheptadecanoyl-sn-glycerol 3-phosphate  (cytosol)

470. isotetradecanoyl-Diacylglycerol kinase, EC 2.7.1.107
   ATP + 1,2-Diisotetradecanoyl-sn-glycerol -> ADP + 1,2-diisotetradecanoyl-sn-glycerol 3-phosphate  (cytosol)

471. isopentadecanoyl-Diacylglycerol kinase, EC 2.7.1.107
   ATP + 1,2-Diisopentadecanoyl-sn-glycerol -> ADP + 1,2-diisopentadecanoyl-sn-glycerol 3-phosphate  (cytosol)

472. anteisopentadecanoyl-Diacylglycerol kinase, EC 2.7.1.107
   ATP + 1,2-Dianteisopentadecanoyl-sn-glycerol -> ADP + 1,2-dianteisopentadecanoyl-sn-glycerol 3-phosphate  (cytosol)

473. isohexadecanoyl-Diacylglycerol kinase, EC 2.7.1.107
   ATP + 1,2-Diisohexadecanoyl-sn-glycerol -> ADP + 1,2-diisohexadecanoyl-sn-glycerol 3-phosphate  (cytosol)

474. palmitoyl-lipoteichoic acid synthesis (n=24), linked, unsubstituted, EC 2.7.8.12
   24 CDPglycerol + Diglucosyl-1,2 dipalmitoylglycerol -> 24 CMP + Palmitoyllipoteichoic acid (n=24), linked, unsubstituted  (cytosol)

475. myristoyl-lipoteichoic acid synthesis (n=24), linked, unsubstituted, EC 2.7.8.12
   24 CDPglycerol + Diglucosyl-1,2 dimyristoylglycerol -> 24 CMP + Myristoyllipoteichoic acid (n=24), linked, unsubstituted  (cytosol)

476. stearoyl-lipoteichoic acid synthesis (n=24), linked, unsubstituted, EC 2.7.8.12
   24 CDPglycerol + Diglucosyl-1,2 distearoylglycerol -> 24 CMP + Stearoyllipoteichoic acid (n=24), linked, unsubstituted  (cytosol)

477. isoheptadecanoyl-lipoteichoic acid synthesis (n=24), linked, unsubstituted, EC 2.7.8.12
   24 CDPglycerol + Diglucosyl-1,2 diisoheptadecanoylglycerol -> 24 CMP + Isoheptadecanoyllipoteichoic acid (n=24), linked, unsubstituted  (cytosol)

478. anteisoheptadecanoyl-lipoteichoic acid synthesis (n=24), linked, unsubstituted, EC 2.7.8.12
   24 CDPglycerol + Diglucosyl-1,2 dianteisoheptadecanoylglycerol -> 24 CMP + Anteisoheptadecanoyllipoteichoic acid (n=24), linked, unsubstituted  (cytosol)

479. isotetradecanoyl-lipoteichoic acid synthesis (n=24), linked, unsubstituted, EC 2.7.8.12
   24 CDPglycerol + Diglucosyl-1,2 diisotetradecanoylglycerol -> 24 CMP + Isotetradecanoyllipoteichoic acid (n=24), linked, unsubstituted  (cytosol)

480. isopentadecanoyl-lipoteichoic acid synthesis (n=24), linked, unsubstituted, EC 2.7.8.12
   24 CDPglycerol + Diglucosyl-1,2 diisopentadecanoylglycerol -> 24 CMP + Isopentadecanoyllipoteichoic acid (n=24), linked, unsubstituted  (cytosol)

481. anteisopentadecanoyl-lipoteichoic acid synthesis (n=24), linked, unsubstituted, EC 2.7.8.12
   24 CDPglycerol + Diglucosyl-1,2 dianteisopentadecanoylglycerol -> 24 CMP + Anteisopentadecanoyllipoteichoic acid (n=24), linked, unsubstituted  (cytosol)

482. isohexadecanoyl-lipoteichoic acid synthesis (n=24), linked, unsubstituted, EC 2.7.8.12
   24 CDPglycerol + Diglucosyl-1,2 diisohexadecanoylglycerol -> 24 CMP + Isohexadecanoyllipoteichoic acid (n=24), linked, unsubstituted  (cytosol)

483. fatty-acid--CoA ligase (Iso-C14:0), EC 6.2.1.3
   ATP + CoA + H+ + fa1 -> PPi + AMP + Iso-C14:0 CoA  (cytosol)

484. fatty-acid--CoA ligase (anteiso-C15:0), EC 6.2.1.3
   ATP + CoA + H+ + fa4 -> PPi + AMP + Anteiso-C15:0 CoA  (cytosol)

485. fatty-acid--CoA ligase (Iso-C15:0), EC 6.2.1.3
   ATP + CoA + H+ + fa3 -> PPi + AMP + Iso-C15:0 CoA  (cytosol)

486. fatty-acid--CoA ligase (Iso-C16:0), EC 6.2.1.3
   ATP + CoA + H+ + fa6 -> PPi + AMP + Iso-C16:0 CoA  (cytosol)

487. fatty-acid--CoA ligase (anteiso-C17:0), EC 6.2.1.3
   ATP + CoA + H+ + fa12 -> PPi + AMP + Anteiso-C17:0 CoA  (cytosol)

488. fatty-acid--CoA ligase (Iso-C17:0), EC 6.2.1.3
   ATP + CoA + H+ + fa11 -> PPi + AMP + Iso-C17:0 CoA  (cytosol)

489. S-Adenosyl-L-methionine:tRNA (uracil-5-)-methyltransferase, EC 2.1.1.35
   S-Adenosyl-L-methionine + tRNA uridine -> S-Adenosyl-homocysteine + H+ + tRNA containing thymine  (cytosol)

490. S-Adenosyl-L-methionine:tRNA (guanine-N1-)-methyltransferase, EC 2.1.1.31
   S-Adenosyl-L-methionine + tRNA guanine -> S-Adenosyl-homocysteine + H+ + tRNA containing N1-methylguanine  (cytosol)

491. S-Adenosyl-L-methionine:tRNA (guanine-N7-)-methyltransferase, EC 2.1.1.33
   S-Adenosyl-L-methionine + tRNA guanine -> S-Adenosyl-homocysteine + tRNA containing N7-methylguanine  (cytosol)

492. rxn11599, EC 3.5.2.6
   H2O + Penicillin G -> H+ + Benzylpenicilloic acid  (cytosol)

493. S-Adenosyl-L-methionine:tRNA (uracil-5-)-methyltransferase, EC 2.1.1.35
   S-Adenosyl-L-methionine + tRNA UpsiC -> S-Adenosyl-homocysteine + H+ + tRNA TpsiC  (cytosol)

494. ferrochelatase
   Fe2+ + Protoporphyrin <-> Heme + 2 H+  (cytosol)

495. adenine phosphoribosyltransferase, EC 2.4.2.7
   PPi + AICAR <-> PRPP + C04051  (cytosol)

496. Gly-Cys aminopeptidase, EC 3.4.11.2
   H2O + Gly-Cys -> Glycine + L-Cysteine  (cytosol)

497. Gly-Leu aminopeptidase, EC 3.4.11.2
   H2O + Gly-Leu -> Glycine + L-Leucine  (cytosol)

498. Gly-Phe aminopeptidase, EC 3.4.11.2
   H2O + Gly-Phe -> Glycine + L-Phenylalanine  (cytosol)

499. Gly-Try aminopeptidase, EC 3.4.11.2
   H2O + Gly-Tyr -> Glycine + L-Tyrosine  (cytosol)

500. 3-Hydroxybutyryl-CoA-hydratase
   H2O + Crotonyl-CoA <-> 3-Hydroxybutyryl-CoA  (cytosol)

501. 3-Hydroxybutyryl-CoA-reductase
   NAD + 3-Hydroxybutyryl-CoA <-> NADH + H+ + Acetoacetyl-CoA  (cytosol)

502. ferredoxin-NADP reductase, EC 1.18.1.2
   NADP + H+ + ferrodoxin (reduced form 4:2) <-> NADPH + ferrodoxin (oxidized form 4:2)  (cytosol)

503. NADH dehydrogenase (methylmenaquinone7 & no proton), EC 1.6.99.3
   NADH + H+ + methylmenaquinone 7 -> NAD + methymenaquinol 7  (cytosol)

504. Peptidoglycan subunit synthesis
   2 Undecaprenyl-diphospho-N-acetylmuramoyl--N-acetylglucosamine-L-ala-D-glu-meso-2-6-diaminopimeloyl-D-ala-D-ala -> 2 H+ + 2 Bactoprenyl diphosphate + two linked disacharide pentapeptide murein units (uncrosslinked, middle of chain)  (cytosol)

505. [enzyme]-S-sulfanylcysteine:tRNA-uridine sulfurtransferase(ATP-hydrolysing), EC 2.8.1.4
   ATP + tRNA uridine + C15812 <-> PPi + AMP + C15811 + tRNA containing s2U  (cytosol)

506. D-gluconate:NADP+ 2-oxidoreductase, EC 1.1.1.215
   NADPH + H+ + 2-Keto-D-gluconic acid -> NADP + GLCN  (cytosol)

507. 3,4-dihydroxy-L-phenylalanine:oxygen 4,5-oxidoreductase(decyclizing), EC 1.13.11.-
   O2 + L-Dopa -> 4,5-seco-Dopa  (cytosol)

508. N-acyl-L-homoserine-lactone lactonohydrolase, EC 3.1.1.81
   H2O + N-Acyl-L-homoserine lactone <-> N-Acyl-L-homoserine  (cytosol)

509. ATP:[protein]-L-tyrosine O-phosphotransferase (receptor-type), EC 2.7.10.1, 2.7.10.2, 2.7.12.1, 2.7.12.2
   ATP + Protein tyrosine -> ADP + Protein tyrosine phosphate  (cytosol)

510. Protein-tyrosine-phosphate phosphohydrolase, EC 3.1.3.48
   H2O + Protein tyrosine phosphate -> Phosphate + H+ + Protein tyrosine  (cytosol)